Organism: Ananas comosus
Source: MapMan bin assignment (PLAZA 5.0)

Genes assigned to this bin (5):
- LOC109717934 (uncharacterized protein At2g34160-like)
- LOC109710945 (uncharacterized protein At2g34160-like)
- LOC109711217 (uncharacterized protein At2g34160-like)
- LOC109716304 (uncharacterized protein At2g34160-like)
- Aco004204

MapMan bin: RNA biosynthesis > RNA polymerase II-dependent transcription > transcription termination > R-loop removal > R-loop reader protein (ALBA1/2)
Identifier: 15.3.6.2.1
Parent bin: RNA biosynthesis > RNA polymerase II-dependent transcription > transcription termination > R-loop removal
